Polypeptide chain elongation in Helicobacter aurati

Class: Protein biosynthesis. Proteins placed by automatic annotation (unreviewed entries).

Other members. Genes: efp (CQA66_01125, A0A3D8J9H0)
